# Carbapenem biosynthesis - Aerococcus mictus
KEGG pathway amit00332
Organism: Aerococcus mictus (Prokaryotes > Bacteria > Bacilli > Aerococcus)
Projected from a reference pathway through KEGG orthologs, so not all of it need apply to this organism.
Only part of this genome's gene assignments is listed here.
Class: Metabolism > Biosynthesis of other secondary metabolites

Carbapenems are broad-spectrum beta-lactam antibiotics, which are often considered as the antibiotics of last resort. A naturally occurring carbapenem, thienamycin, was first discovered in Streptomyces cattleya. This diagram shows how a simple carbapenem, carbapenem-3-carboxylate, is synthesized from malonyl-CoA and pyrroline-5-carboxylate. For structurally complex carbapenems, such as thienamycin, olivanic acid, epi-thienamycin and carbapenems of the OA-6129 group, uncertainty remains about the mechanism and timing for the inversion of the C-5 carbapenam bridgehead, the desaturation of the C-2/C-3 bond and the attachment of the C-2 and C-6 side chains.

## Reactions
* L-Glutamate => L-Glutamyl 5-phosphate. ATP + L-Glutamate <=> ADP + L-Glutamyl 5-phosphate (R00239, EC 2.7.2.11). Catalysed by glutamate 5-kinase: proB (DBT49_0002365).
* L-Glutamyl 5-phosphate => L-Glutamate 5-semialdehyde. L-Glutamate 5-semialdehyde + Orthophosphate + NADP+ <=> L-Glutamyl 5-phosphate + NADPH + H+ (R03313, EC 1.2.1.41). Catalysed by glutamate-5-semialdehyde dehydrogenase: DBT49_0002360.
